Thiamine diphosphate biosynthesis in Colletotrichum sojae

Class: Cofactor biosynthesis. Proteins placed by automatic annotation (unreviewed entries).

Sub-pathway: thiamine diphosphate from thiamine
Step 1 of 1: thiamine diphosphokinase (EC 2.7.6.2). Genes: CSOJ01_09322 (A0A8H6J3B7)
  thiamine + ATP = thiamine diphosphate + AMP + H(+) [RHEA:11576]

Sub-pathway: thiamine phosphate from 4-amino-2-methyl-5-diphosphomethylpyrimidine and 4-methyl-5-(2-phosphoethyl)-thiazole
Step 1 of 1: thiamine phosphate synthase (EC 2.5.1.3); hydroxyethylthiazole kinase (EC 2.7.1.50). Genes: CSOJ01_11770 (A0A8H6MN80)
  4-methyl-5-(2-phosphooxyethyl)-thiazole + 4-amino-2-methyl-5-(diphosphooxymethyl)pyrimidine + H(+) = thiamine phosphate + diphosphate [RHEA:22328]
  2-[(2R,5Z)-2-carboxy-4-methylthiazol-5(2H)-ylidene]ethyl phosphate + 4-amino-2-methyl-5-(diphosphooxymethyl)pyrimidine + 2 H(+) = thiamine phosphate + CO2 + diphosphate [RHEA:47844]
  2-(2-carboxy-4-methylthiazol-5-yl)ethyl phosphate + 4-amino-2-methyl-5-(diphosphooxymethyl)pyrimidine + 2 H(+) = thiamine phosphate + CO2 + diphosphate [RHEA:47848]
  5-(2-hydroxyethyl)-4-methylthiazole + ATP = 4-methyl-5-(2-phosphooxyethyl)-thiazole + ADP + H(+) [RHEA:24212]

Not placed at a step:
Member. Genes: CSOJ01_11899 (A0A8H6IW74)
  N(6)-(pyridoxal phosphate)-L-lysyl-[4-amino-5-hydroxymethyl-2-methylpyrimidine phosphate synthase] + L-histidyl-[4-amino-5-hydroxymethyl-2-methylpyrimidine phosphate synthase] + 2 Fe(3+) + 4 H2O = L-lysyl-[4-amino-5-hydroxymethyl-2-methylpyrimidine phosphate synthase] + (2S)-2-amino-5-hydroxy-4-oxopentanoyl-[4-amino-5-hydroxymethyl-2-methylpyrimidine phosphate synthase] + 4-amino-2-methyl-5-(phosphooxymethyl)pyrimidine + 3-oxopropanoate + 2 Fe(2+) + 2 H(+) [RHEA:65756]
Other members. Genes: CSOJ01_04820 (A0A8H6MXT9)
